EMBL GEMs Micromonospora inyonensis DSM 46123: Putative Transporters
Organism: Micromonospora inyonensis DSM 46123
3 reactions and 1 gene.
The model file names no subsystems; reactions are grouped by the subsystem or pathway that their identifiers have in BiGG, VMH, KEGG or MetaCyc, so a group may be only a fragment of its pathway.

1. D-galactarte transport via proton symport, reversible (GALCTt2r)
   D-Galactarate [extracellular space] + H+ [extracellular space] <-> D-Galactarate [cytosol] + H+ [cytosol]

2. 3-hydroxycinnamic acid transport via proton symport, reversible (HCINNMt2r)
   3-hydroxycinnamic acid [extracellular space] + H+ [extracellular space] <-> 3-hydroxycinnamic acid [cytosol] + H+ [cytosol]
   Genes: WP_091464235.1

3. 3-(3-hydroxyphenyl)propionate transport via proton symport, reversible (HPPPNt2r)
   3-(3-hydroxy-phenyl)propionate [extracellular space] + H+ [extracellular space] <-> 3-(3-hydroxy-phenyl)propionate [cytosol] + H+ [cytosol]
   Genes: WP_091464235.1